Pathway: Folate transport and metabolism - Agelaius tricolor (tricolored blackbird)
KEGG pathway atrc04981
Organism: Agelaius tricolor (tricolored blackbird) (Eukaryotes > Animals > Birds > Passeriformes)
The steps and any description are KEGG's general ones. This genome's genes are matched to them by orthology.
Only part of this genome's gene assignments is listed here.
Class: Organismal Systems > Digestive system

Genes
DHFR (139604133): dihydrofolate reductase [K00287; EC 1.5.1.3]
MTHFD1 (139589697): methylenetetrahydrofolate dehydrogenase (NADP+) / methenyltetrahydrofolate cyclohydrolase / formyltetrahydrofolate synthetase [K00288; EC 1.5.1.5, 3.5.4.9, 6.3.4.3]
139589136: betaine-homocysteine S-methyltransferase [K00544; EC 2.1.1.5]
MTR (139592549): 5-methyltetrahydrofolate--homocysteine methyltransferase [K00548; EC 2.1.1.13]
TYMS (139585315): thymidylate synthase [K00560; EC 2.1.1.45]
SHMT1 (139597991): glycine hydroxymethyltransferase [K00600; EC 2.1.2.1]
SHMT2 (139604809): glycine hydroxymethyltransferase [K00600; EC 2.1.2.1]
FPGS (139603314): folylpolyglutamate synthase [K01930; EC 6.3.2.17]
MTHFS (139596801): 5-formyltetrahydrofolate cyclo-ligase [K01934; EC 6.3.3.2]
139587672: solute carrier organic anion transporter family, member 1B [K05043]
139598158: ATP-binding cassette, subfamily C (CFTR/MRP), member 1 [K05665; EC 7.6.2.3]
ABCC2 (139599257): ATP-binding cassette, subfamily C (CFTR/MRP), member 2 [K05666]
ABCC3 (139602671): ATP-binding cassette, subfamily C (CFTR/MRP), member 3 [K05667]
ABCC5 (139595037): ATP-binding cassette, subfamily C (CFTR/MRP), member 5 [K05668]
ABCC4 (139591834): ATP-binding cassette, subfamily C (CFTR/MRP), member 4 [K05673]
ABCG2 (139592064): ATP-binding cassette, subfamily G (WHITE), member 2 [K05681]
139595577: ATP-binding cassette, subfamily G (WHITE), member 2 [K05681]
139591448: folate receptor gamma-like [K13649]
SLCO2B1 (139585273): solute carrier organic anion transporter family, member 2B [K14352]
139592695: glutamate carboxypeptidase II (folate hydrolase 1) [K14592; EC 3.4.17.21]
SLC46A1 (139600072): MFS transporter, PCFT/HCP family, solute carrier family 46 (folate transporter), member 1 [K14613]
MTHFR (139600792): methylenetetrahydrofolate reductase (NADPH) [K25004; EC 1.5.1.53]
